# RNA processing > RNA modification > tRNA methylation > TRM11-TRM112 tRNA guanosine-methyltransferase complex > component TRM112

Organism: Trochodendron aralioides
Source: MapMan bin assignment (PLAZA 5.0)

Genes assigned to this bin (2):
- TAR628G0041
- TAR376G0181

Identifier: 16.5.7.5.2
Parent bin: RNA processing > RNA modification > tRNA methylation > TRM11-TRM112 tRNA guanosine-methyltransferase complex
